Valine, leucine and isoleucine degradation - Megasphaera elsdenii
KEGG pathway med00280
Organism: Megasphaera elsdenii (Prokaryotes > Bacteria > other Bacillota > Megasphaera)
Projected from a reference pathway through KEGG orthologs, so not all of it need apply to this organism.
Class: Metabolism > Amino acid metabolism

[Reactions]
L-Leucine <=> 4-Methyl-2-oxopentanoate. L-Leucine + 2-Oxoglutarate <=> 4-Methyl-2-oxopentanoate + L-Glutamate (R01090, EC 2.6.1.42). Catalysed by branched-chain amino acid aminotransferase: MELS_0586.
(S)-2-Methylbutanoyl-CoA => 2-Methylbut-2-enoyl-CoA. (S)-2-Methylbutanoyl-CoA + Acceptor <=> 2-Methylbut-2-enoyl-CoA + Reduced acceptor (R03172, EC 1.3.8.1). Catalysed by butyryl-CoA dehydrogenase: MELS_0461, MELS_0747, MELS_2128.
Acetyl-CoA <=> Acetoacetyl-CoA. 2 Acetyl-CoA <=> CoA + Acetoacetyl-CoA (R00238, EC 2.3.1.9). Catalysed by acetyl-CoA C-acetyltransferase: MELS_1025, MELS_1026.
2-Methylpropanoyl-CoA => 2-Methylprop-2-enoyl-CoA. 2-Methylpropanoyl-CoA + Acceptor <=> 2-Methylprop-2-enoyl-CoA + Reduced acceptor (R02661, EC 1.3.8.1). Catalysed by butyryl-CoA dehydrogenase: MELS_0461, MELS_0747, MELS_2128.
(S)-Methylmalonate semialdehyde => Methylmalonate. (S)-Methylmalonate semialdehyde + NAD+ + H2O <=> Methylmalonate + NADH + H+ (R03869, EC 1.2.1.3). Catalysed by aldehyde dehydrogenase (NAD+): MELS_1156, MELS_2160.
L-Valine <=> 3-Methyl-2-oxobutanoic acid. L-Valine + 2-Oxoglutarate <=> 3-Methyl-2-oxobutanoic acid + L-Glutamate (R01214, EC 2.6.1.42). Catalysed by branched-chain amino acid aminotransferase: MELS_0586.
L-Isoleucine <=> (S)-3-Methyl-2-oxopentanoic acid. L-Isoleucine + 2-Oxoglutarate <=> (S)-3-Methyl-2-oxopentanoic acid + L-Glutamate (R02199, EC 2.6.1.42). Catalysed by branched-chain amino acid aminotransferase: MELS_0586.
L-3-Aminoisobutanoate <=> (S)-Methylmalonate semialdehyde. L-3-Aminoisobutanoate + 2-Oxoglutarate <=> (S)-Methylmalonate semialdehyde + L-Glutamate (R04188, EC 2.6.1.22). Catalysed by 4-aminobutyrate aminotransferase / (S)-3-amino-2-methylpropionate transaminase / 5-aminovalerate transaminase: MELS_0002.

[Other genes on the map]
MELS_1666: 2-hydroxy-3-oxopropionate reductase
